# Basal transcription factors - Petaurus breviceps papuanus (sugar glider)
KEGG pathway pbrv03022
Organism: Petaurus breviceps papuanus (sugar glider) (Eukaryotes > Animals > Mammals > other Metatheria)
The steps and any description are KEGG's general ones. This genome's genes are matched to them by orthology.
Class: Genetic Information Processing > Transcription

Genes
- CDK7 (138167450): (RefSeq) cyclin-dependent kinase 7 isoform X1 [K02202; EC 2.7.11.22, 2.7.11.23]
- TBP (138147852): transcription initiation factor TFIID TATA-box-binding protein [K03120]
- TBPL1 (138153214): transcription initiation factor TFIID TATA-box-binding protein [K03120]
- TBPL2 (138164176): transcription initiation factor TFIID TATA-box-binding protein [K03120]
- GTF2I (138162390): transcription initiation factor TFII-I [K03121]
- GTF2A2 (138169179): transcription initiation factor TFIIA small subunit [K03123]
- GTF2B (138166142): transcription initiation factor TFIIB [K03124]
- TAF1 (138141666): (RefSeq) transcription initiation factor TFIID subunit 1 isoform X1 [K03125; EC 2.3.1.48, 2.7.11.1]
- CUNH19orf84 (138161395): (RefSeq) uncharacterized protein C19orf84 homolog [K03125; EC 2.3.1.48, 2.7.11.1]
- TAF12 (138154199): transcription initiation factor TFIID subunit 12 [K03126]
- TAF13 (138162914): transcription initiation factor TFIID subunit 13 [K03127]
- TAF2 (138155800): transcription initiation factor TFIID subunit 2 [K03128]
- TAF4 (138149475): transcription initiation factor TFIID subunit 4 [K03129]
- TAF4B (138170471): transcription initiation factor TFIID subunit 4 [K03129]
- TAF5L (138143650): transcription initiation factor TFIID subunit 5 [K03130]
- TAF5 (138169427): transcription initiation factor TFIID subunit 5 [K03130]
- TAF6 (138142236): transcription initiation factor TFIID subunit 6 [K03131]
- TAF6L (138144758): transcription initiation factor TFIID subunit 6 [K03131]
- TAF7L (138143945): transcription initiation factor TFIID subunit 7 [K03132]
- 138152911: transcription initiation factor TFIID subunit 7 [K03132]
- 138158447: transcription initiation factor TFIID subunit 10 [K03134]
- TAF10 (138176933): transcription initiation factor TFIID subunit 10 [K03134]
- 138169518: transcription initiation factor TFIID subunit 11 [K03135]
- GTF2E1 (138147472): transcription initiation factor TFIIE subunit alpha [K03136]
- GTF2E2 (138174606): transcription initiation factor TFIIE subunit beta [K03137]
- GTF2F2 (138146669): transcription initiation factor TFIIF subunit beta [K03139; EC 5.6.2.-]
- GTF2H1 (138149887): transcription initiation factor TFIIH subunit 1 [K03141]
- GTF2H2 (138158779): transcription initiation factor TFIIH subunit 2 [K03142]
- GTF2H3 (138156287): transcription initiation factor TFIIH subunit 3 [K03143]
- GTF2H4 (138149957): transcription initiation factor TFIIH subunit 4 [K03144]
- CCNH (138158821): cyclin H [K06634]
- MNAT1 (138164340): CDK-activating kinase assembly factor MAT1 [K10842]
- ERCC3 (138145235): DNA excision repair protein ERCC-3 [K10843; EC 5.6.2.4]
- ERCC2 (138161937): DNA excision repair protein ERCC-2 [K10844; EC 5.6.2.3]
- GTF2H5 (138147772): TFIIH basal transcription factor complex TTD-A subunit [K10845]
- TAF9B (138141710): transcription initiation factor TFIID subunit 9 [K14535]
- 138145925: transcription initiation factor TFIID subunit 9 [K14535]
- TAF8 (138177231): transcription initiation factor TFIID subunit 8 [K14649]
- TAF15 (138162613): transcription initiation factor TFIID subunit 15 [K14651]
